MapMan bin: Cell wall organisation > cellulose > cellulose-hemicellulose network assembly
Species: Lonicera japonica
Database: MapMan bin assignment (PLAZA 5.0)
Identifier: 21.1.2
Parent bin: Cell wall organisation > cellulose
Child terms with annotated genes: Cell wall organisation > cellulose > cellulose-hemicellulose network assembly > regulatory protein (CTL) (1); Cell wall organisation > cellulose > cellulose-hemicellulose network assembly > regulatory protein (COB) (15); Cell wall organisation > cellulose > cellulose-hemicellulose network assembly > regulatory protein (KOBITO) (3)

Cell wall organisation > cellulose > cellulose-hemicellulose network assembly > regulatory protein (CTL) (1):
Lj6A60T45

Cell wall organisation > cellulose > cellulose-hemicellulose network assembly > regulatory protein (COB) (15):
Lj5A135T37 Lju361C2T0 Lj9A389T68 Lj9A439T47 Lj8A166T90 Lju361C4T12 Lju361P1T3 Lj5A185T61 Lj5C255T23 Lj1A866T45 Lj2A1201T50 Lju361A4T49 Lj4A121G74 Lj6A684T56 Lj5P269T16

Cell wall organisation > cellulose > cellulose-hemicellulose network assembly > regulatory protein (KOBITO) (3):
- Lj1A1122G43
- Lj2A390T40
- Lj7C578G16
